# C.cajan_13354 targets (part 1 of 3)

Organism: Cajanus cajan
Source: PlantRegMap
Method: promoter scan with the factor's binding motif, no further support

Genes with the motif in their promoter (5452):
C.cajan_00002 C.cajan_00004 C.cajan_00022 C.cajan_00043 C.cajan_00044 C.cajan_00047 C.cajan_00051 C.cajan_00061 C.cajan_00069 C.cajan_00073 C.cajan_00079 C.cajan_00089 C.cajan_00107 C.cajan_00108 C.cajan_00118 C.cajan_00151 C.cajan_00154 C.cajan_00155 C.cajan_00157 C.cajan_00165 C.cajan_00168 C.cajan_00174 C.cajan_00181 C.cajan_00182 C.cajan_00189
C.cajan_00197 C.cajan_00207 C.cajan_00211 C.cajan_00221 C.cajan_00243 C.cajan_00257 C.cajan_00258 C.cajan_00260 C.cajan_00279 C.cajan_00280 C.cajan_00286 C.cajan_00294 C.cajan_00295 C.cajan_00299 C.cajan_00304 C.cajan_00306 C.cajan_00321 C.cajan_00345 C.cajan_00358 C.cajan_00370 C.cajan_00376 C.cajan_00384 C.cajan_00390 C.cajan_00393 C.cajan_00396
C.cajan_00400 C.cajan_00401 C.cajan_00403 C.cajan_00421 C.cajan_00424 C.cajan_00427 C.cajan_00428 C.cajan_00430 C.cajan_00432 C.cajan_00443 C.cajan_00445 C.cajan_00470 C.cajan_00476 C.cajan_00497 C.cajan_00498 C.cajan_00512 C.cajan_00515 C.cajan_00530 C.cajan_00533 C.cajan_00535 C.cajan_00544 C.cajan_00558 C.cajan_00564 C.cajan_00569 C.cajan_00606
C.cajan_00611 C.cajan_00617 C.cajan_00619 C.cajan_00624 C.cajan_00629 C.cajan_00632 C.cajan_00640 C.cajan_00644 C.cajan_00668 C.cajan_00674 C.cajan_00675 C.cajan_00685 C.cajan_00688 C.cajan_00693 C.cajan_00700 C.cajan_00717 C.cajan_00723 C.cajan_00725 C.cajan_00732 C.cajan_00767 C.cajan_00799 C.cajan_00815 C.cajan_00816 C.cajan_00832 C.cajan_00833
C.cajan_00838 C.cajan_00854 C.cajan_00885 C.cajan_00908 C.cajan_00910 C.cajan_00921 C.cajan_00951 C.cajan_00958 C.cajan_00959 C.cajan_00965 C.cajan_00975 C.cajan_00976 C.cajan_00981 C.cajan_00996 C.cajan_00998 C.cajan_01014 C.cajan_01024 C.cajan_01043 C.cajan_01078 C.cajan_01079 C.cajan_01085 C.cajan_01092 C.cajan_01104 C.cajan_01110 C.cajan_01123
C.cajan_01143 C.cajan_01168 C.cajan_01170 C.cajan_01171 C.cajan_01179 C.cajan_01183 C.cajan_01185 C.cajan_01191 C.cajan_01196 C.cajan_01214 C.cajan_01224 C.cajan_01227 C.cajan_01235 C.cajan_01252 C.cajan_01253 C.cajan_01294 C.cajan_01296 C.cajan_01315 C.cajan_01334 C.cajan_01337 C.cajan_01338 C.cajan_01351 C.cajan_01365 C.cajan_01368 C.cajan_01372
C.cajan_01378 C.cajan_01397 C.cajan_01398 C.cajan_01400 C.cajan_01432 C.cajan_01440 C.cajan_01449 C.cajan_01453 C.cajan_01455 C.cajan_01462 C.cajan_01465 C.cajan_01474 C.cajan_01484 C.cajan_01516 C.cajan_01520 C.cajan_01531 C.cajan_01532 C.cajan_01538 C.cajan_01541 C.cajan_01562 C.cajan_01566 C.cajan_01568 C.cajan_01571 C.cajan_01572 C.cajan_01574
C.cajan_01595 C.cajan_01614 C.cajan_01621 C.cajan_01640 C.cajan_01647 C.cajan_01649 C.cajan_01651 C.cajan_01652 C.cajan_01664 C.cajan_01675 C.cajan_01679 C.cajan_01680 C.cajan_01683 C.cajan_01686 C.cajan_01690 C.cajan_01691 C.cajan_01705 C.cajan_01706 C.cajan_01707 C.cajan_01719 C.cajan_01724 C.cajan_01726 C.cajan_01741 C.cajan_01749 C.cajan_01753
C.cajan_01754 C.cajan_01761 C.cajan_01764 C.cajan_01769 C.cajan_01779 C.cajan_01814 C.cajan_01816 C.cajan_01817 C.cajan_01829 C.cajan_01835 C.cajan_01855 C.cajan_01869 C.cajan_01874 C.cajan_01877 C.cajan_01878 C.cajan_01879 C.cajan_01889 C.cajan_01891 C.cajan_01897 C.cajan_01914 C.cajan_01915 C.cajan_01929 C.cajan_01930 C.cajan_01931 C.cajan_01934
C.cajan_01940 C.cajan_01941 C.cajan_01947 C.cajan_01951 C.cajan_01961 C.cajan_01989 C.cajan_01995 C.cajan_02010 C.cajan_02022 C.cajan_02029 C.cajan_02046 C.cajan_02058 C.cajan_02123 C.cajan_02151 C.cajan_02162 C.cajan_02187 C.cajan_02189 C.cajan_02197 C.cajan_02226 C.cajan_02229 C.cajan_02233 C.cajan_02238 C.cajan_02257 C.cajan_02258 C.cajan_02264
C.cajan_02285 C.cajan_02288 C.cajan_02289 C.cajan_02323 C.cajan_02326 C.cajan_02332 C.cajan_02340 C.cajan_02346 C.cajan_02348 C.cajan_02378 C.cajan_02385 C.cajan_02386 C.cajan_02387 C.cajan_02394 C.cajan_02395 C.cajan_02401 C.cajan_02407 C.cajan_02419 C.cajan_02428 C.cajan_02431 C.cajan_02435 C.cajan_02444 C.cajan_02445 C.cajan_02450 C.cajan_02453
C.cajan_02454 C.cajan_02472 C.cajan_02479 C.cajan_02481 C.cajan_02484 C.cajan_02489 C.cajan_02493 C.cajan_02501 C.cajan_02502 C.cajan_02504 C.cajan_02514 C.cajan_02520 C.cajan_02525 C.cajan_02528 C.cajan_02548 C.cajan_02550 C.cajan_02554 C.cajan_02557 C.cajan_02582 C.cajan_02588 C.cajan_02593 C.cajan_02613 C.cajan_02614 C.cajan_02616 C.cajan_02617
C.cajan_02628 C.cajan_02629 C.cajan_02638 C.cajan_02640 C.cajan_02641 C.cajan_02643 C.cajan_02655 C.cajan_02660 C.cajan_02670 C.cajan_02672 C.cajan_02677 C.cajan_02679 C.cajan_02686 C.cajan_02693 C.cajan_02697 C.cajan_02702 C.cajan_02709 C.cajan_02711 C.cajan_02718 C.cajan_02721 C.cajan_02723 C.cajan_02727 C.cajan_02732 C.cajan_02739 C.cajan_02740
C.cajan_02770 C.cajan_02779 C.cajan_02781 C.cajan_02786 C.cajan_02793 C.cajan_02807 C.cajan_02821 C.cajan_02828 C.cajan_02829 C.cajan_02841 C.cajan_02855 C.cajan_02863 C.cajan_02865 C.cajan_02867 C.cajan_02882 C.cajan_02890 C.cajan_02891 C.cajan_02892 C.cajan_02900 C.cajan_02902 C.cajan_02921 C.cajan_02935 C.cajan_02936 C.cajan_02946 C.cajan_02948
C.cajan_02959 C.cajan_02960 C.cajan_02961 C.cajan_02978 C.cajan_02983 C.cajan_03008 C.cajan_03018 C.cajan_03033 C.cajan_03058 C.cajan_03091 C.cajan_03102 C.cajan_03113 C.cajan_03139 C.cajan_03141 C.cajan_03154 C.cajan_03157 C.cajan_03158 C.cajan_03159 C.cajan_03185 C.cajan_03186 C.cajan_03207 C.cajan_03213 C.cajan_03215 C.cajan_03223 C.cajan_03236
C.cajan_03249 C.cajan_03252 C.cajan_03259 C.cajan_03261 C.cajan_03271 C.cajan_03273 C.cajan_03281 C.cajan_03298 C.cajan_03311 C.cajan_03314 C.cajan_03325 C.cajan_03329 C.cajan_03334 C.cajan_03346 C.cajan_03352 C.cajan_03359 C.cajan_03386 C.cajan_03388 C.cajan_03389 C.cajan_03391 C.cajan_03399 C.cajan_03401 C.cajan_03411 C.cajan_03427 C.cajan_03458
C.cajan_03473 C.cajan_03476 C.cajan_03483 C.cajan_03499 C.cajan_03501 C.cajan_03508 C.cajan_03519 C.cajan_03532 C.cajan_03536 C.cajan_03548 C.cajan_03571 C.cajan_03586 C.cajan_03593 C.cajan_03596 C.cajan_03612 C.cajan_03614 C.cajan_03619 C.cajan_03621 C.cajan_03629 C.cajan_03640 C.cajan_03642 C.cajan_03644 C.cajan_03652 C.cajan_03668 C.cajan_03682
C.cajan_03687 C.cajan_03692 C.cajan_03694 C.cajan_03704 C.cajan_03709 C.cajan_03713 C.cajan_03714 C.cajan_03730 C.cajan_03735 C.cajan_03745 C.cajan_03748 C.cajan_03749 C.cajan_03795 C.cajan_03802 C.cajan_03816 C.cajan_03826 C.cajan_03837 C.cajan_03848 C.cajan_03851 C.cajan_03870 C.cajan_03885 C.cajan_03887 C.cajan_03891 C.cajan_03914 C.cajan_03916
C.cajan_03937 C.cajan_03946 C.cajan_03948 C.cajan_03956 C.cajan_03982 C.cajan_03994 C.cajan_03995 C.cajan_04025 C.cajan_04027 C.cajan_04029 C.cajan_04043 C.cajan_04046 C.cajan_04048 C.cajan_04065 C.cajan_04071 C.cajan_04085 C.cajan_04088 C.cajan_04102 C.cajan_04116 C.cajan_04127 C.cajan_04131 C.cajan_04157 C.cajan_04158 C.cajan_04168 C.cajan_04170
C.cajan_04175 C.cajan_04200 C.cajan_04201 C.cajan_04203 C.cajan_04206 C.cajan_04207 C.cajan_04208 C.cajan_04227 C.cajan_04229 C.cajan_04232 C.cajan_04243 C.cajan_04245 C.cajan_04250 C.cajan_04253 C.cajan_04256 C.cajan_04257 C.cajan_04265 C.cajan_04269 C.cajan_04271 C.cajan_04274 C.cajan_04287 C.cajan_04312 C.cajan_04315 C.cajan_04323 C.cajan_04337
C.cajan_04338 C.cajan_04339 C.cajan_04340 C.cajan_04344 C.cajan_04345 C.cajan_04350 C.cajan_04358 C.cajan_04360 C.cajan_04361 C.cajan_04365 C.cajan_04372 C.cajan_04384 C.cajan_04393 C.cajan_04421 C.cajan_04430 C.cajan_04435 C.cajan_04436 C.cajan_04444 C.cajan_04456 C.cajan_04470 C.cajan_04472 C.cajan_04487 C.cajan_04491 C.cajan_04497 C.cajan_04514
C.cajan_04515 C.cajan_04516 C.cajan_04517 C.cajan_04526 C.cajan_04537 C.cajan_04538 C.cajan_04549 C.cajan_04560 C.cajan_04584 C.cajan_04586 C.cajan_04599 C.cajan_04603 C.cajan_04614 C.cajan_04617 C.cajan_04625 C.cajan_04626 C.cajan_04642 C.cajan_04650 C.cajan_04673 C.cajan_04675 C.cajan_04682 C.cajan_04687 C.cajan_04701 C.cajan_04706 C.cajan_04713
C.cajan_04721 C.cajan_04727 C.cajan_04735 C.cajan_04751 C.cajan_04760 C.cajan_04775 C.cajan_04778 C.cajan_04782 C.cajan_04783 C.cajan_04790 C.cajan_04816 C.cajan_04826 C.cajan_04833 C.cajan_04842 C.cajan_04858 C.cajan_04864 C.cajan_04867 C.cajan_04869 C.cajan_04877 C.cajan_04891 C.cajan_04893 C.cajan_04894 C.cajan_04901 C.cajan_04908 C.cajan_04915
C.cajan_04916 C.cajan_04929 C.cajan_04934 C.cajan_04936 C.cajan_04946 C.cajan_04949 C.cajan_04959 C.cajan_04968 C.cajan_04973 C.cajan_04977 C.cajan_04981 C.cajan_05013 C.cajan_05022 C.cajan_05039 C.cajan_05040 C.cajan_05046 C.cajan_05052 C.cajan_05058 C.cajan_05061 C.cajan_05071 C.cajan_05085 C.cajan_05096 C.cajan_05098 C.cajan_05115 C.cajan_05123
C.cajan_05144 C.cajan_05151 C.cajan_05160 C.cajan_05184 C.cajan_05225 C.cajan_05240 C.cajan_05245 C.cajan_05252 C.cajan_05255 C.cajan_05256 C.cajan_05262 C.cajan_05303 C.cajan_05315 C.cajan_05316 C.cajan_05319 C.cajan_05320 C.cajan_05321 C.cajan_05332 C.cajan_05338 C.cajan_05359 C.cajan_05382 C.cajan_05385 C.cajan_05399 C.cajan_05403 C.cajan_05410
C.cajan_05438 C.cajan_05447 C.cajan_05450 C.cajan_05467 C.cajan_05477 C.cajan_05478 C.cajan_05484 C.cajan_05494 C.cajan_05497 C.cajan_05499 C.cajan_05505 C.cajan_05521 C.cajan_05522 C.cajan_05531 C.cajan_05538 C.cajan_05545 C.cajan_05547 C.cajan_05558 C.cajan_05563 C.cajan_05565 C.cajan_05569 C.cajan_05574 C.cajan_05579 C.cajan_05580 C.cajan_05582
C.cajan_05584 C.cajan_05585 C.cajan_05598 C.cajan_05612 C.cajan_05615 C.cajan_05621 C.cajan_05630 C.cajan_05635 C.cajan_05636 C.cajan_05639 C.cajan_05651 C.cajan_05654 C.cajan_05660 C.cajan_05668 C.cajan_05673 C.cajan_05679 C.cajan_05680 C.cajan_05700 C.cajan_05719 C.cajan_05721 C.cajan_05722 C.cajan_05723 C.cajan_05732 C.cajan_05741 C.cajan_05742
C.cajan_05782 C.cajan_05791 C.cajan_05792 C.cajan_05793 C.cajan_05805 C.cajan_05812 C.cajan_05813 C.cajan_05815 C.cajan_05816 C.cajan_05821 C.cajan_05841 C.cajan_05844 C.cajan_05845 C.cajan_05848 C.cajan_05851 C.cajan_05853 C.cajan_05856 C.cajan_05873 C.cajan_05883 C.cajan_05888 C.cajan_05912 C.cajan_05920 C.cajan_05922 C.cajan_05938 C.cajan_05945
C.cajan_05950 C.cajan_05957 C.cajan_05977 C.cajan_06017 C.cajan_06019 C.cajan_06023 C.cajan_06046 C.cajan_06049 C.cajan_06057 C.cajan_06077 C.cajan_06082 C.cajan_06096 C.cajan_06100 C.cajan_06102 C.cajan_06112 C.cajan_06115 C.cajan_06131 C.cajan_06142 C.cajan_06158 C.cajan_06159 C.cajan_06170 C.cajan_06177 C.cajan_06196 C.cajan_06203 C.cajan_06243
C.cajan_06245 C.cajan_06260 C.cajan_06265 C.cajan_06267 C.cajan_06268 C.cajan_06275 C.cajan_06277 C.cajan_06281 C.cajan_06285 C.cajan_06303 C.cajan_06305 C.cajan_06310 C.cajan_06317 C.cajan_06322 C.cajan_06325 C.cajan_06334 C.cajan_06335 C.cajan_06338 C.cajan_06359 C.cajan_06370 C.cajan_06422 C.cajan_06430 C.cajan_06431 C.cajan_06445 C.cajan_06453
C.cajan_06465 C.cajan_06466 C.cajan_06468 C.cajan_06471 C.cajan_06472 C.cajan_06474 C.cajan_06511 C.cajan_06513 C.cajan_06516 C.cajan_06555 C.cajan_06568 C.cajan_06574 C.cajan_06576 C.cajan_06586 C.cajan_06598 C.cajan_06599 C.cajan_06608 C.cajan_06622 C.cajan_06625 C.cajan_06634 C.cajan_06635 C.cajan_06642 C.cajan_06651 C.cajan_06662 C.cajan_06683
C.cajan_06685 C.cajan_06686 C.cajan_06693 C.cajan_06695 C.cajan_06699 C.cajan_06718 C.cajan_06721 C.cajan_06725 C.cajan_06729 C.cajan_06731 C.cajan_06733 C.cajan_06734 C.cajan_06738 C.cajan_06739 C.cajan_06747 C.cajan_06762 C.cajan_06763 C.cajan_06768 C.cajan_06773 C.cajan_06788 C.cajan_06793 C.cajan_06800 C.cajan_06802 C.cajan_06807 C.cajan_06821
C.cajan_06830 C.cajan_06838 C.cajan_06840 C.cajan_06846 C.cajan_06847 C.cajan_06848 C.cajan_06855 C.cajan_06858 C.cajan_06867 C.cajan_06875 C.cajan_06881 C.cajan_06895 C.cajan_06900 C.cajan_06904 C.cajan_06914 C.cajan_06916 C.cajan_06932 C.cajan_06953 C.cajan_06959 C.cajan_06967 C.cajan_06972 C.cajan_06984 C.cajan_06993 C.cajan_06994 C.cajan_06996
C.cajan_06998 C.cajan_06999 C.cajan_07004 C.cajan_07016 C.cajan_07020 C.cajan_07027 C.cajan_07043 C.cajan_07060 C.cajan_07063 C.cajan_07072 C.cajan_07074 C.cajan_07092 C.cajan_07093 C.cajan_07113 C.cajan_07155 C.cajan_07164 C.cajan_07165 C.cajan_07174 C.cajan_07194 C.cajan_07203 C.cajan_07210 C.cajan_07211 C.cajan_07213 C.cajan_07214 C.cajan_07220
C.cajan_07236 C.cajan_07237 C.cajan_07253 C.cajan_07260 C.cajan_07278 C.cajan_07283 C.cajan_07298 C.cajan_07301 C.cajan_07303 C.cajan_07305 C.cajan_07309 C.cajan_07315 C.cajan_07322 C.cajan_07326 C.cajan_07328 C.cajan_07332 C.cajan_07337 C.cajan_07344 C.cajan_07345 C.cajan_07361 C.cajan_07369 C.cajan_07379 C.cajan_07382 C.cajan_07383 C.cajan_07384
C.cajan_07385 C.cajan_07386 C.cajan_07387 C.cajan_07391 C.cajan_07393 C.cajan_07396 C.cajan_07409 C.cajan_07415 C.cajan_07445 C.cajan_07453 C.cajan_07456 C.cajan_07459 C.cajan_07465 C.cajan_07467 C.cajan_07468 C.cajan_07474 C.cajan_07480 C.cajan_07482 C.cajan_07483 C.cajan_07486 C.cajan_07507 C.cajan_07525 C.cajan_07527 C.cajan_07529 C.cajan_07532
C.cajan_07533 C.cajan_07536 C.cajan_07537 C.cajan_07539 C.cajan_07548 C.cajan_07551 C.cajan_07558 C.cajan_07574 C.cajan_07590 C.cajan_07599 C.cajan_07606 C.cajan_07613 C.cajan_07614 C.cajan_07619 C.cajan_07620 C.cajan_07627 C.cajan_07646 C.cajan_07659 C.cajan_07661 C.cajan_07668 C.cajan_07673 C.cajan_07675 C.cajan_07685 C.cajan_07701 C.cajan_07742
C.cajan_07750 C.cajan_07760 C.cajan_07765 C.cajan_07775 C.cajan_07777 C.cajan_07785 C.cajan_07788 C.cajan_07794 C.cajan_07795 C.cajan_07800 C.cajan_07807 C.cajan_07810 C.cajan_07813 C.cajan_07815 C.cajan_07816 C.cajan_07817 C.cajan_07819 C.cajan_07836 C.cajan_07838 C.cajan_07844 C.cajan_07847 C.cajan_07862 C.cajan_07868 C.cajan_07896 C.cajan_07901
C.cajan_07916 C.cajan_07920 C.cajan_07924 C.cajan_07939 C.cajan_07940 C.cajan_07941 C.cajan_07943 C.cajan_07949 C.cajan_07954 C.cajan_07955 C.cajan_07964 C.cajan_07967 C.cajan_07977 C.cajan_07984 C.cajan_07998 C.cajan_07999 C.cajan_08008 C.cajan_08019 C.cajan_08027 C.cajan_08028 C.cajan_08033 C.cajan_08035 C.cajan_08044 C.cajan_08048 C.cajan_08067
C.cajan_08072 C.cajan_08092 C.cajan_08100 C.cajan_08105 C.cajan_08108 C.cajan_08120 C.cajan_08121 C.cajan_08127 C.cajan_08142 C.cajan_08159 C.cajan_08164 C.cajan_08166 C.cajan_08167 C.cajan_08170 C.cajan_08176 C.cajan_08183 C.cajan_08186 C.cajan_08195 C.cajan_08197 C.cajan_08203 C.cajan_08207 C.cajan_08224 C.cajan_08225 C.cajan_08226 C.cajan_08228
C.cajan_08254 C.cajan_08261 C.cajan_08264 C.cajan_08278 C.cajan_08287 C.cajan_08292 C.cajan_08296 C.cajan_08303 C.cajan_08312 C.cajan_08319 C.cajan_08321 C.cajan_08330 C.cajan_08342 C.cajan_08366 C.cajan_08368 C.cajan_08370 C.cajan_08373 C.cajan_08380 C.cajan_08381 C.cajan_08386 C.cajan_08394 C.cajan_08416 C.cajan_08436 C.cajan_08437 C.cajan_08443
C.cajan_08444 C.cajan_08447 C.cajan_08451 C.cajan_08452 C.cajan_08459 C.cajan_08467 C.cajan_08471 C.cajan_08472 C.cajan_08477 C.cajan_08478 C.cajan_08487 C.cajan_08497 C.cajan_08519 C.cajan_08524 C.cajan_08550 C.cajan_08551 C.cajan_08564 C.cajan_08568 C.cajan_08590 C.cajan_08598 C.cajan_08617 C.cajan_08619 C.cajan_08631 C.cajan_08646 C.cajan_08667
C.cajan_08677 C.cajan_08683 C.cajan_08691 C.cajan_08699 C.cajan_08704 C.cajan_08710 C.cajan_08712 C.cajan_08713 C.cajan_08719 C.cajan_08732 C.cajan_08739 C.cajan_08749 C.cajan_08755 C.cajan_08789 C.cajan_08799 C.cajan_08831 C.cajan_08837 C.cajan_08838 C.cajan_08851 C.cajan_08872 C.cajan_08874 C.cajan_08875 C.cajan_08876 C.cajan_08881 C.cajan_08892
C.cajan_08893 C.cajan_08899 C.cajan_08901 C.cajan_08904 C.cajan_08908 C.cajan_08910 C.cajan_08928 C.cajan_08951 C.cajan_08974 C.cajan_08976 C.cajan_08979 C.cajan_08981 C.cajan_08989 C.cajan_09001 C.cajan_09019 C.cajan_09022 C.cajan_09042 C.cajan_09044 C.cajan_09046 C.cajan_09047 C.cajan_09058 C.cajan_09061 C.cajan_09069 C.cajan_09080 C.cajan_09090
C.cajan_09095 C.cajan_09105 C.cajan_09151 C.cajan_09152 C.cajan_09153 C.cajan_09155 C.cajan_09178 C.cajan_09186 C.cajan_09205 C.cajan_09206 C.cajan_09213 C.cajan_09221 C.cajan_09240 C.cajan_09247 C.cajan_09251 C.cajan_09270 C.cajan_09280 C.cajan_09281 C.cajan_09295 C.cajan_09296 C.cajan_09308 C.cajan_09318 C.cajan_09325 C.cajan_09333 C.cajan_09336
C.cajan_09346 C.cajan_09347 C.cajan_09382 C.cajan_09387 C.cajan_09392 C.cajan_09398 C.cajan_09408 C.cajan_09413 C.cajan_09419 C.cajan_09433 C.cajan_09434 C.cajan_09442 C.cajan_09446 C.cajan_09450 C.cajan_09473 C.cajan_09481 C.cajan_09489 C.cajan_09493 C.cajan_09494 C.cajan_09495 C.cajan_09496 C.cajan_09503 C.cajan_09506 C.cajan_09510 C.cajan_09514
C.cajan_09522 C.cajan_09532 C.cajan_09539 C.cajan_09542 C.cajan_09546 C.cajan_09547 C.cajan_09551 C.cajan_09562 C.cajan_09568 C.cajan_09571 C.cajan_09573 C.cajan_09574 C.cajan_09577 C.cajan_09581 C.cajan_09583 C.cajan_09584 C.cajan_09589 C.cajan_09625 C.cajan_09628 C.cajan_09631 C.cajan_09636 C.cajan_09652 C.cajan_09655 C.cajan_09669 C.cajan_09672
C.cajan_09684 C.cajan_09686 C.cajan_09689 C.cajan_09697 C.cajan_09698 C.cajan_09702 C.cajan_09723 C.cajan_09724 C.cajan_09725 C.cajan_09726 C.cajan_09729 C.cajan_09734 C.cajan_09746 C.cajan_09749 C.cajan_09752 C.cajan_09753 C.cajan_09762 C.cajan_09771 C.cajan_09773 C.cajan_09789 C.cajan_09794 C.cajan_09796 C.cajan_09802 C.cajan_09803 C.cajan_09810
C.cajan_09827 C.cajan_09843 C.cajan_09847 C.cajan_09848 C.cajan_09853 C.cajan_09858 C.cajan_09891 C.cajan_09898 C.cajan_09899 C.cajan_09905 C.cajan_09908 C.cajan_09909 C.cajan_09910 C.cajan_09917 C.cajan_09928 C.cajan_09929 C.cajan_09931 C.cajan_09941 C.cajan_09964 C.cajan_09966 C.cajan_09967 C.cajan_09968 C.cajan_09986 C.cajan_09993 C.cajan_10005
C.cajan_10028 C.cajan_10043 C.cajan_10048 C.cajan_10050 C.cajan_10056 C.cajan_10059 C.cajan_10071 C.cajan_10072 C.cajan_10075 C.cajan_10079 C.cajan_10095 C.cajan_10115 C.cajan_10156 C.cajan_10159 C.cajan_10181 C.cajan_10184 C.cajan_10189 C.cajan_10191 C.cajan_10201 C.cajan_10206 C.cajan_10212 C.cajan_10220 C.cajan_10222 C.cajan_10224 C.cajan_10248
C.cajan_10260 C.cajan_10303 C.cajan_10307 C.cajan_10320 C.cajan_10332 C.cajan_10345 C.cajan_10348 C.cajan_10427 C.cajan_10430 C.cajan_10432 C.cajan_10449 C.cajan_10458 C.cajan_10466 C.cajan_10470 C.cajan_10480 C.cajan_10493 C.cajan_10505 C.cajan_10525 C.cajan_10578 C.cajan_10580 C.cajan_10582 C.cajan_10586 C.cajan_10587 C.cajan_10596 C.cajan_10601
C.cajan_10604 C.cajan_10605 C.cajan_10633 C.cajan_10644 C.cajan_10647 C.cajan_10661 C.cajan_10665 C.cajan_10669 C.cajan_10672 C.cajan_10673 C.cajan_10674 C.cajan_10682 C.cajan_10685 C.cajan_10703 C.cajan_10710 C.cajan_10713 C.cajan_10722 C.cajan_10730 C.cajan_10733 C.cajan_10740 C.cajan_10756 C.cajan_10757 C.cajan_10762 C.cajan_10764 C.cajan_10769
C.cajan_10772 C.cajan_10777 C.cajan_10783 C.cajan_10792 C.cajan_10801 C.cajan_10803 C.cajan_10806 C.cajan_10809 C.cajan_10810 C.cajan_10813 C.cajan_10814 C.cajan_10815 C.cajan_10821 C.cajan_10822 C.cajan_10829 C.cajan_10830 C.cajan_10831 C.cajan_10835 C.cajan_10836 C.cajan_10837 C.cajan_10838 C.cajan_10843 C.cajan_10855 C.cajan_10867 C.cajan_10868
C.cajan_10877 C.cajan_10887 C.cajan_10892 C.cajan_10898 C.cajan_10906 C.cajan_10927 C.cajan_10948 C.cajan_10962 C.cajan_10963 C.cajan_10967 C.cajan_10975 C.cajan_10984 C.cajan_11004 C.cajan_11021 C.cajan_11026 C.cajan_11031 C.cajan_11032 C.cajan_11039 C.cajan_11044 C.cajan_11047 C.cajan_11049 C.cajan_11050 C.cajan_11052 C.cajan_11053 C.cajan_11082
C.cajan_11089 C.cajan_11097 C.cajan_11098 C.cajan_11099 C.cajan_11101 C.cajan_11111 C.cajan_11120 C.cajan_11121 C.cajan_11128 C.cajan_11159 C.cajan_11179 C.cajan_11188 C.cajan_11190 C.cajan_11209 C.cajan_11210 C.cajan_11226 C.cajan_11228 C.cajan_11231 C.cajan_11234 C.cajan_11235 C.cajan_11243 C.cajan_11245 C.cajan_11248 C.cajan_11252 C.cajan_11260
C.cajan_11277 C.cajan_11289 C.cajan_11300 C.cajan_11321 C.cajan_11335 C.cajan_11368 C.cajan_11373 C.cajan_11398 C.cajan_11399 C.cajan_11406 C.cajan_11442 C.cajan_11443 C.cajan_11446 C.cajan_11456 C.cajan_11468 C.cajan_11485 C.cajan_11492 C.cajan_11502 C.cajan_11511 C.cajan_11515 C.cajan_11521 C.cajan_11522 C.cajan_11527 C.cajan_11544 C.cajan_11557
C.cajan_11562 C.cajan_11563 C.cajan_11567 C.cajan_11581 C.cajan_11610 C.cajan_11620 C.cajan_11622 C.cajan_11626 C.cajan_11627 C.cajan_11634 C.cajan_11640 C.cajan_11658 C.cajan_11661 C.cajan_11674 C.cajan_11675 C.cajan_11680 C.cajan_11685 C.cajan_11687 C.cajan_11698 C.cajan_11712 C.cajan_11717 C.cajan_11723 C.cajan_11729 C.cajan_11746 C.cajan_11748
C.cajan_11766 C.cajan_11774 C.cajan_11780 C.cajan_11784 C.cajan_11788 C.cajan_11804 C.cajan_11824 C.cajan_11827 C.cajan_11843 C.cajan_11844 C.cajan_11845 C.cajan_11847 C.cajan_11848 C.cajan_11855 C.cajan_11860 C.cajan_11863 C.cajan_11867 C.cajan_11871 C.cajan_11878 C.cajan_11882 C.cajan_11883 C.cajan_11891 C.cajan_11893 C.cajan_11904 C.cajan_11911
C.cajan_11914 C.cajan_11921 C.cajan_11925 C.cajan_11941 C.cajan_11946 C.cajan_11947 C.cajan_11949 C.cajan_11950 C.cajan_11953 C.cajan_11955 C.cajan_11957 C.cajan_11961 C.cajan_11968 C.cajan_11970 C.cajan_11972 C.cajan_11978 C.cajan_11982 C.cajan_11985 C.cajan_11989 C.cajan_11991 C.cajan_11997 C.cajan_12022 C.cajan_12026 C.cajan_12035 C.cajan_12048
C.cajan_12055 C.cajan_12065 C.cajan_12069 C.cajan_12079 C.cajan_12081 C.cajan_12087 C.cajan_12094 C.cajan_12097 C.cajan_12103 C.cajan_12108 C.cajan_12118 C.cajan_12123 C.cajan_12140 C.cajan_12150 C.cajan_12167 C.cajan_12177 C.cajan_12194 C.cajan_12202 C.cajan_12205 C.cajan_12207 C.cajan_12212 C.cajan_12215 C.cajan_12223 C.cajan_12234 C.cajan_12237
C.cajan_12243 C.cajan_12247 C.cajan_12250 C.cajan_12254 C.cajan_12256 C.cajan_12276 C.cajan_12277 C.cajan_12283 C.cajan_12284 C.cajan_12286 C.cajan_12300 C.cajan_12302 C.cajan_12313 C.cajan_12328 C.cajan_12332 C.cajan_12341 C.cajan_12342 C.cajan_12343 C.cajan_12348 C.cajan_12378 C.cajan_12397 C.cajan_12398 C.cajan_12423 C.cajan_12426 C.cajan_12438
C.cajan_12443 C.cajan_12444 C.cajan_12460 C.cajan_12480 C.cajan_12481 C.cajan_12485 C.cajan_12494 C.cajan_12510 C.cajan_12511 C.cajan_12515 C.cajan_12520 C.cajan_12528 C.cajan_12532 C.cajan_12546 C.cajan_12552 C.cajan_12572 C.cajan_12585 C.cajan_12590 C.cajan_12594 C.cajan_12599 C.cajan_12604 C.cajan_12608 C.cajan_12610 C.cajan_12615 C.cajan_12617
C.cajan_12625 C.cajan_12629 C.cajan_12641 C.cajan_12643 C.cajan_12659 C.cajan_12664 C.cajan_12676 C.cajan_12682 C.cajan_12684 C.cajan_12685 C.cajan_12689 C.cajan_12692 C.cajan_12694 C.cajan_12700 C.cajan_12711 C.cajan_12719 C.cajan_12740 C.cajan_12744 C.cajan_12753 C.cajan_12761 C.cajan_12765 C.cajan_12766 C.cajan_12777 C.cajan_12778 C.cajan_12788
C.cajan_12789 C.cajan_12819 C.cajan_12833 C.cajan_12838 C.cajan_12839 C.cajan_12869 C.cajan_12872 C.cajan_12887 C.cajan_12888 C.cajan_12889 C.cajan_12896 C.cajan_12897 C.cajan_12900 C.cajan_12926 C.cajan_12937 C.cajan_12943 C.cajan_12956 C.cajan_12957 C.cajan_12971 C.cajan_12975 C.cajan_12979 C.cajan_12981 C.cajan_12997 C.cajan_12998 C.cajan_13018
C.cajan_13023 C.cajan_13024 C.cajan_13026 C.cajan_13031 C.cajan_13033 C.cajan_13041 C.cajan_13052 C.cajan_13062 C.cajan_13085 C.cajan_13096 C.cajan_13104 C.cajan_13105 C.cajan_13108 C.cajan_13118 C.cajan_13126 C.cajan_13128 C.cajan_13129 C.cajan_13130 C.cajan_13146 C.cajan_13157 C.cajan_13160 C.cajan_13161 C.cajan_13164 C.cajan_13171 C.cajan_13179
C.cajan_13180 C.cajan_13182 C.cajan_13196 C.cajan_13197 C.cajan_13201 C.cajan_13204 C.cajan_13207 C.cajan_13210 C.cajan_13211 C.cajan_13214 C.cajan_13224 C.cajan_13232 C.cajan_13239 C.cajan_13245 C.cajan_13250 C.cajan_13256 C.cajan_13260 C.cajan_13265 C.cajan_13278 C.cajan_13283 C.cajan_13290 C.cajan_13291 C.cajan_13292 C.cajan_13307 C.cajan_13316
C.cajan_13324 C.cajan_13330 C.cajan_13335 C.cajan_13338 C.cajan_13354 C.cajan_13359 C.cajan_13361 C.cajan_13374 C.cajan_13378 C.cajan_13382 C.cajan_13383 C.cajan_13384 C.cajan_13391 C.cajan_13393 C.cajan_13394 C.cajan_13397 C.cajan_13398 C.cajan_13406 C.cajan_13409 C.cajan_13410 C.cajan_13418 C.cajan_13421 C.cajan_13432 C.cajan_13443 C.cajan_13458
C.cajan_13462 C.cajan_13471 C.cajan_13473 C.cajan_13478 C.cajan_13486 C.cajan_13488 C.cajan_13499 C.cajan_13508 C.cajan_13512 C.cajan_13522 C.cajan_13526 C.cajan_13532 C.cajan_13539 C.cajan_13548 C.cajan_13550 C.cajan_13552 C.cajan_13553 C.cajan_13556 C.cajan_13557 C.cajan_13571 C.cajan_13574 C.cajan_13585 C.cajan_13590 C.cajan_13598 C.cajan_13603
C.cajan_13613 C.cajan_13614 C.cajan_13619 C.cajan_13622 C.cajan_13630 C.cajan_13631 C.cajan_13636 C.cajan_13643 C.cajan_13654 C.cajan_13662 C.cajan_13665 C.cajan_13674 C.cajan_13678 C.cajan_13697 C.cajan_13699 C.cajan_13702 C.cajan_13707 C.cajan_13711 C.cajan_13724 C.cajan_13753 C.cajan_13761 C.cajan_13762 C.cajan_13763 C.cajan_13766 C.cajan_13771
C.cajan_13779 C.cajan_13785 C.cajan_13798 C.cajan_13807 C.cajan_13817 C.cajan_13824 C.cajan_13834 C.cajan_13840 C.cajan_13841 C.cajan_13848 C.cajan_13852 C.cajan_13858 C.cajan_13867 C.cajan_13871 C.cajan_13881 C.cajan_13912 C.cajan_13915 C.cajan_13916 C.cajan_13917 C.cajan_13919 C.cajan_13934 C.cajan_13936 C.cajan_13940 C.cajan_13943 C.cajan_13954
C.cajan_13956 C.cajan_13961 C.cajan_13963 C.cajan_13966 C.cajan_13987 C.cajan_13998 C.cajan_14005 C.cajan_14009 C.cajan_14013 C.cajan_14030 C.cajan_14036 C.cajan_14037 C.cajan_14038 C.cajan_14043 C.cajan_14047 C.cajan_14051 C.cajan_14066 C.cajan_14069 C.cajan_14071 C.cajan_14076 C.cajan_14079 C.cajan_14101 C.cajan_14155 C.cajan_14167 C.cajan_14219
C.cajan_14221 C.cajan_14222 C.cajan_14223 C.cajan_14234 C.cajan_14273 C.cajan_14276 C.cajan_14305 C.cajan_14313 C.cajan_14317 C.cajan_14321 C.cajan_14329 C.cajan_14330 C.cajan_14333 C.cajan_14382 C.cajan_14399 C.cajan_14403 C.cajan_14415 C.cajan_14425 C.cajan_14427 C.cajan_14432 C.cajan_14443 C.cajan_14452 C.cajan_14454 C.cajan_14457 C.cajan_14460
C.cajan_14463 C.cajan_14469 C.cajan_14471 C.cajan_14472 C.cajan_14474 C.cajan_14481 C.cajan_14485 C.cajan_14506 C.cajan_14510 C.cajan_14511 C.cajan_14522 C.cajan_14524 C.cajan_14531 C.cajan_14551 C.cajan_14575 C.cajan_14585 C.cajan_14588 C.cajan_14590 C.cajan_14598 C.cajan_14602 C.cajan_14611 C.cajan_14612 C.cajan_14615 C.cajan_14620 C.cajan_14635
